# RNA biosynthesis > transcriptional regulation > C2C2 transcription factor superfamily > GATA trancription factor families > transcription factor (D-GATA)

Organism: Lactuca sativa
Source: MapMan bin assignment (PLAZA 5.0)

Genes assigned to this bin (1):
- Lsat_1_v5_gn_6_95060

Identifier: 15.5.1.3.3
Parent bin: RNA biosynthesis > transcriptional regulation > C2C2 transcription factor superfamily > GATA trancription factor families
